Lipoprotein biosynthesis (signal peptide cleavage) in Parazoarcus communis SWub3 = DSM 12120

Class: Protein modification. Proteins placed by automatic annotation (unreviewed entries).

Other members. Genes: lspA (DNK49_15320, A0A323UVY1)
